Organism: Comamonas flocculans. Proteins placed by automatic annotation (unreviewed entries).

Sub-pathway: FAD from FMN
Step 1 of 1: FAD synthase (EC 2.7.7.2); riboflavin kinase (EC 2.7.1.26). Genes: FOZ74_01085 (A0A5B8RVD9)
  FMN + ATP + H(+) = FAD + diphosphate [RHEA:17237]
  riboflavin + ATP = FMN + ADP + H(+) [RHEA:14357]

Pathway: FAD biosynthesis (cofactor biosynthesis) in Comamonas flocculans.
